# Monobactam biosynthesis - Novosphingobium capsulatum
KEGG pathway ncp00261
Organism: Novosphingobium capsulatum (Prokaryotes > Bacteria > Alphaproteobacteria > Novosphingobium)
Projected from a reference pathway through KEGG orthologs, so not all of it need apply to this organism.
Only part of this genome's gene assignments is listed here.
Class: Metabolism > Biosynthesis of other secondary metabolites

[Reactions]
L-Aspartate => 4-Phospho-L-aspartate. ATP + L-Aspartate <=> ADP + 4-Phospho-L-aspartate (R00480, EC 2.7.2.4). Catalysed by aspartate kinase: U0041_05545.
Sulfate => Adenylyl sulfate. ATP + Sulfate <=> Diphosphate + Adenylyl sulfate (R00529, EC 2.7.7.4). Catalysed by bifunctional enzyme CysN/CysC: cysN (U0041_08540); sulfate adenylyltransferase subunit 2: cysD (U0041_08535).
(2S,4S)-4-Hydroxy-2,3,4,5-tetrahydrodipicolinate => 2,3,4,5-Tetrahydrodipicolinate. 2,3,4,5-Tetrahydrodipicolinate + NAD+ + H2O <=> (2S,4S)-4-Hydroxy-2,3,4,5-tetrahydrodipicolinate + NADH + H+ (R04198, EC 1.17.1.8). Catalysed by 4-hydroxy-tetrahydrodipicolinate reductase: dapB (U0041_03445).
(2S,4S)-4-Hydroxy-2,3,4,5-tetrahydrodipicolinate => 2,3,4,5-Tetrahydrodipicolinate. 2,3,4,5-Tetrahydrodipicolinate + NADP+ + H2O <=> (2S,4S)-4-Hydroxy-2,3,4,5-tetrahydrodipicolinate + NADPH + H+ (R04199, EC 1.17.1.8). Catalysed by 4-hydroxy-tetrahydrodipicolinate reductase: dapB.
